Streptococcus lutetiensis 033

Carbohydrate-active enzymes of this genome, by CAZy family (locus or protein name [GenBank protein]).
Taxonomy ID: 1076934
Lineage: cellular organisms; Bacteria; Bacillati; Bacillota; Bacilli; Lactobacillales; Streptococcaceae; Streptococcus; Streptococcus lutetiensis
Glycoside Hydrolases (GH) in 26 proteins; GlycosylTransferases (GT) in 33 proteins; Carbohydrate Esterases (CE) in 1 proteins; Carbohydrate-Binding Modules (CBM) in 1 proteins

GH1 (5): KE3_0136 [AGS04724.1]; KE3_0844 [AGS05347.1]; KE3_1118 [AGS05604.1]; KE3_0114 [AGS04702.1]; KE3_0140 [AGS04728.1]
GH13 (3): KE3_0150 [AGS04734.1]; KE3_0908 [AGS05403.1]; KE3_0151 [AGS04735.1]
GH16 (2): KE3_1867 [AGS06318.1]; KE3_1875 (fragment) [AGS06326.1]
GH23 (2): KE3_1599 [AGS06060.1]; KE3_0905 [AGS05400.1]
GH25 (2): KE3_1252 [AGS05734.1]; KE3_1466 [AGS05941.1]
GH32 (3): KE3_1670 [AGS06131.1]; KE3_1745 [AGS06206.1]; KE3_0110 [AGS04698.1]
GH36 (1): KE3_0146 [AGS04730.1]
GH73 (3): KE3_0230 [AGS04805.1]; KE3_1193 [AGS05677.1]; KE3_1379 [AGS05854.1]
GH77 (1): KE3_1282 [AGS05764.1]
GH94 (2): KE3_1874 [AGS06325.1]; KE3_1873 [AGS06324.1]
GHnc (2): KE3_2005 [AGS06455.1]; KE3_0975 [AGS05465.1]
GT2 (12): KE3_1254 [AGS05736.1]; KE3_1263 [AGS05745.1]; KE3_1269 [AGS05751.1]; KE3_0420 [AGS04949.1]; KE3_0419 [AGS04948.1]; KE3_0782 [AGS05288.1]; KE3_0786 [AGS05292.1]; KE3_0875 [AGS05374.1]; KE3_0884 [AGS05381.1]; KE3_1258 [AGS05740.1]; KE3_1259 [AGS05741.1]; KE3_1266 [AGS05748.1]
GT4 (6): KE3_1524 [AGS05995.1]; KE3_1523 [AGS05994.1]; KE3_0869 [AGS05368.1]; KE3_1255 [AGS05737.1]; KE3_1256 [AGS05738.1]; KE3_1270 [AGS05752.1]
GT8 (2): KE3_0870 [AGS05369.1]; KE3_0780 [AGS05286.1]
GT28 (1): KE3_0554 [AGS05064.1]
GT35 (1): KE3_1281 [AGS05763.1]
GT51 (3): KE3_0083 [AGS04674.1]; KE3_0465 [AGS04992.1]; KE3_0045 [AGS04636.1]
GT101+GT2 (1): KE3_0883 [AGS05380.1]
GT113 (1): KE3_0876 [AGS05375.1]
GT119 (2): KE3_1462 [AGS05937.1]; KE3_1367 [AGS05843.1]
GT125 (1): KE3_0612 [AGS05120.1]
GT131 (1): KE3_0788 [AGS05294.1]
GTnc (1): KE3_1264 [AGS05746.1]
CE9 (1): KE3_0442 [AGS04969.1]
CBM50 (1): KE3_2006 [AGS06456.1]